Pathway: D-Amino acid metabolism - Glutamicibacter creatinolyticus
KEGG pathway gcr00470
Organism: Glutamicibacter creatinolyticus (Prokaryotes > Bacteria > Actinomycetota > Glutamicibacter)
Genes are placed on KEGG's reference pathway by orthology. The organism may not use every step.
Class: Metabolism > Metabolism of other amino acids

Reactions:
- D-Arginine => D-Ornithine. D-Arginine + H2O <=> D-Ornithine + Urea (R02458, EC 3.5.3.10). Catalysed by guanidinobutyrase / D-arginase: gbh (GcLGCM259_0488), GcLGCM259_2640.
- L-Alanine <=> D-Alanine (R00401, EC 5.1.1.1). Catalysed by alanine racemase: alr_1 (GcLGCM259_0290), GcLGCM259_2040.
- D-Alanine => D-Alanyl-D-alanine. ATP + 2 D-Alanine <=> ADP + Orthophosphate + D-Alanyl-D-alanine (R01150, EC 6.3.2.4). Catalysed by D-alanine-D-alanine ligase: ddl (GcLGCM259_1222).
- D-Glutamine => D-Glutamate. D-Glutamine + H2O <=> D-Glutamate + Ammonia (R01579, EC 3.5.1.2). Catalysed by glutaminase: glsA1 (GcLGCM259_2580); phosphoribosylformylglycinamidine synthase subunit PurQ / glutaminase: purQ (GcLGCM259_0255).
- D-Glutamate => UDP-N-acetylmuramoyl-L-alanyl-D-glutamate. ATP + UDP-N-acetylmuramoyl-L-alanine + D-Glutamate <=> ADP + Orthophosphate + UDP-N-acetylmuramoyl-L-alanyl-D-glutamate (R02783, EC 6.3.2.9). Catalysed by UDP-N-acetylmuramoylalanine--D-glutamate ligase: murD (GcLGCM259_1845).
- L-Glutamate <=> D-Glutamate (R00260, EC 5.1.1.3). Catalysed by glutamate racemase: murI (GcLGCM259_1067).
- D-Serine <=> Pyruvate. D-Serine <=> Pyruvate + Ammonia (R00221, EC 4.3.1.18). Catalysed by D-serine dehydratase: dsdA (GcLGCM259_2662).
- D-Phenylalanine => Phenylpyruvate. D-Phenylalanine + H2O + Quinone <=> Phenylpyruvate + Ammonia + Hydroquinone (R01374, EC 1.4.5.1). Catalysed by D-amino-acid dehydrogenase: dadA (GcLGCM259_0305).
- LL-2,6-Diaminoheptanedioate <=> meso-2,6-Diaminoheptanedioate (R02735, EC 5.1.1.7). Catalysed by diaminopimelate epimerase: dapF (GcLGCM259_0889).
- meso-2,6-Diaminoheptanedioate => L-Lysine. meso-2,6-Diaminoheptanedioate <=> L-Lysine + CO2 (R00451, EC 4.1.1.20). Catalysed by diaminopimelate decarboxylase: lysA (GcLGCM259_1032).
